# Viral life cycle - HIV-1 - Cyanistes caeruleus (blue tit)
KEGG pathway ccae03250
Organism: Cyanistes caeruleus (blue tit) (Eukaryotes > Animals > Birds > Passeriformes)
Derived from the reference map by orthology, which does not show that the pathway is active here.
Class: Genetic Information Processing > Information processing in viruses

## Interactions and regulation (reference wiring, genes placed by orthology)
- HGS binds TSG101.
- RAN binds XPO1.
- AFF4 binds CDK9, CCNT2/CCNT1, ELL group (ELL, 111945204 [ELL], 111945641 [ELL], 111942513 [ELL]) and MLLT3/MLLT1.
- CDK9 phosphorylates NELFA group (NELFA, NELFB, NELFCD, 111928261 [WHSC2]) and SUPT4H1/SUPT5H.

## Genes
- 111923559: C-C chemokine receptor type 5-like [K04180]
- 111923560: C-C chemokine receptor type 5-like [K04180]
- CXCR4 (111931764): C-X-C chemokine receptor type 4 [K04189]
- CD4 (111938276): T-cell surface glycoprotein CD4 [K06454]
- MAP1S (111940253): microtubule-associated protein 1S [K10429]
- MAP1B (111940731): microtubule-associated protein 1B [K10429]
- MAP1A (111933933): microtubule-associated protein 1A isoform X1 [K10429]
- FEZ1 (111939250): fasciculation and elongation protein zeta-1 [K25663]
- BICD2 (111935265): protein bicaudal D homolog 2 [K18739]
- BICD1 (111931354): protein bicaudal D homolog 1 [K18739]
- SAMHD1 (111938352): deoxynucleoside triphosphate triphosphohydrolase SAMHD1 [K22544; EC 3.1.5.-]
- PSIP1 (111940751): PC4 and SFRS1-interacting protein [K25057]
- PIN1 (111943996): peptidyl-prolyl cis-trans isomerase NIMA-interacting 1 [K09578; EC 5.2.1.8]
- SMARCB1 (111936654): SWI/SNF-related matrix-associated actin-dependent regulator of chromatin subfamily B member 1 [K11648]
- PPIA (111938932): peptidyl-prolyl cis-trans isomerase A [K03767; EC 5.2.1.8]
- CPSF6 (111937516): cleavage and polyadenylation specificity factor subunit 6 [K14398]
- CPSF7 (111930397): cleavage and polyadenylation specificity factor subunit 7 [K14398]
- CPSF7 (111945912): cleavage and polyadenylation specificity factor subunit 7-like [K14398]
- MX1 (111927454): LOW QUALITY PROTEIN: interferon-induced GTP-binding protein Mx1 [K14754]
- RGPD4 (111944706): E3 SUMO-protein ligase RanBP2-like [K12172; EC 2.3.2.-]
- NUP153 (111923778): nuclear pore complex protein Nup153 isoform X1 [K14296]
- EP300 (111934592): histone acetyltransferase p300 [K04498; EC 2.3.1.48]
- CREBBP (111936247): CREB-binding protein [K04498; EC 2.3.1.48]
- KAT2B (111923466): histone acetyltransferase KAT2B isoform X1 [K06062; EC 2.3.1.48]
- KAT2A (111939951): histone acetyltransferase KAT2A [K06062; EC 2.3.1.48]
- CDK9 (111936957): cyclin-dependent kinase 9 [K02211; EC 2.7.11.22, 2.7.11.23]
- CCNT2 (111932314): cyclin-T2 isoform X1 [K15188]
- CCNT1 (111940537): cyclin-T1-like [K15188]
- AFF4 (111935793): AF4/FMR2 family member 4 isoform X1 [K15185]
- 111945204: RNA polymerase II elongation factor ELL2-like [K15183]
- 111945641: RNA polymerase II elongation factor ELL2-like [K15183]
- ELL (111940272): RNA polymerase II elongation factor ELL [K15183]
- 111942513: RNA polymerase II elongation factor ELL2-like isoform X1 [K15183]
- MLLT3 (111940841): protein AF-9 [K15187]
- MLLT1 (111940431): protein ENL isoform X1 [K15187]
- NELFA (111928263): negative elongation factor A [K15179]
- 111928261: negative elongation factor A [K15179]
- NELFB (111936924): negative elongation factor B [K15180]
- NELFCD (111938032): negative elongation factor C/D [K15181]
- SUPT4H1 (111937623): transcription elongation factor SPT4 [K15171]
- SUPT5H (111942416): transcription elongation factor SPT5 [K15172]
- XPO1 (111926443): exportin-1 [K14290]
- RAN (111936334): GTP-binding nuclear protein Ran [K07936]
- FURIN (111933939): furin isoform X1 [K01349; EC 3.4.21.75]
- SERINC3 (111938237): serine incorporator 3 [K25661]
- SERINC5 (111941435): serine incorporator 5 [K25655]
- HGS (111937489): hepatocyte growth factor-regulated tyrosine kinase substrate [K12182]
- TSG101 (111930797): tumor susceptibility gene 101 protein isoform X1 [K12183]
- CHMP6 (111937583): charged multivesicular body protein 6 [K12195]
- CHMP4B (111938312): charged multivesicular body protein 4b [K12194]
- PDCD6IP (111923633): programmed cell death 6-interacting protein isoform X1 [K12200]
- VPS4A (111934726): vacuolar protein sorting-associated protein 4A [K12196]
- VPS4B (111945646): LOW QUALITY PROTEIN: vacuolar protein sorting-associated protein 4B-like [K12196]
